A KEGG organism pathway
Organism: Microbacterium caowuchunii (Prokaryotes > Bacteria > Actinomycetota > Microbacterium)
The steps and any description are KEGG's general ones. This genome's genes are matched to them by orthology.

Reactions:
  2-Hydroxy-2,4-pentadienoate => 4-Hydroxy-2-oxopentanoate. 2-Hydroxy-2,4-pentadienoate + H2O <=> 4-Hydroxy-2-oxopentanoate (R02601, EC 4.2.1.80). Catalysed by 2-keto-4-pentenoate hydratase: F6J84_03025, F6J84_14955.
  4-Hydroxy-2-oxopentanoate => Pyruvate + Acetaldehyde. Acetaldehyde + Pyruvate <=> 4-Hydroxy-2-oxopentanoate (R00750, EC 4.1.3.39). Catalysed by 4-hydroxy 2-oxovalerate aldolase: dmpG (F6J84_14975).
  Acetaldehyde => Acetyl-CoA. Acetaldehyde + CoA + NAD+ <=> Acetyl-CoA + NADH + H+ (R00228, EC 1.2.1.10). Catalysed by acetaldehyde dehydrogenase: F6J84_14970.

Name of this pathway: Dioxin degradation - Microbacterium caowuchunii
KEGG pathway mcaw00621
Class: Metabolism > Xenobiotics biodegradation and metabolism
